A KEGG organism pathway
Organism: Zerene cesonia (dogface butterfly) (Eukaryotes > Animals > Insects > Lepidoptera)
Genes are placed on KEGG's reference pathway by orthology. The organism may not use every step.

Reaction sequence 1:
1. Oxaloacetate + Acetyl-CoA <=> Citrate. Citrate + CoA <=> Acetyl-CoA + H2O + Oxaloacetate (R00351, EC 2.3.3.1). Catalysed by citrate synthase: kdn (119835464).
2. Citrate <=> Isocitrate. Citrate <=> cis-Aconitate + H2O (R01325, EC 4.2.1.3). Catalysed by aconitate hydratase: mAcon1 (119832153), 119839254. Then: Isocitrate <=> cis-Aconitate + H2O (R01900, EC 4.2.1.3). Catalysed by aconitate hydratase: mAcon1, 119839254. Alternatively: Citrate <=> Isocitrate (R01324, EC 4.2.1.3). Catalysed by aconitate hydratase: mAcon1, 119839254.
3. Isocitrate => 2-Oxoglutarate. Isocitrate + NADP+ <=> Oxalosuccinate + NADPH + H+ (R01899, EC 1.1.1.42). Catalysed by isocitrate dehydrogenase: 119830552, Idh (119834943). Then: Oxalosuccinate <=> 2-Oxoglutarate + CO2 (R00268, EC 1.1.1.42). Catalysed by isocitrate dehydrogenase: 119830552, Idh. Alternatively: Isocitrate + NADP+ <=> 2-Oxoglutarate + CO2 + NADPH + H+ (R00267, EC 1.1.1.42). Catalysed by isocitrate dehydrogenase: 119830552, Idh. Alternatively: Isocitrate + NAD+ <=> 2-Oxoglutarate + CO2 + NADH + H+ (R00709, EC 1.1.1.41). Catalysed by isocitrate dehydrogenase (NAD+): Idh3b (119837851), Idh3g (119838244), Idh3a (119839168).

Reaction sequence 2 (genes listed for only part of it):
1. Acetyl-CoA + Oxaloacetate <=> Citrate. Reaction R00351 (kdn), as in step 1 of reaction sequence 1.
2. Citrate <=> Isocitrate. Reaction R01325 (mAcon1, 119839254), as in step 2 of reaction sequence 1. Then: Reaction R01900 (mAcon1, 119839254), as in step 2 of reaction sequence 1. Alternatively: Reaction R01324 (mAcon1, 119839254), as in step 2 of reaction sequence 1.
3. Isocitrate => 2-Oxoglutarate. Reaction R01899 (119830552, Idh), as in step 3 of reaction sequence 1. Then: Reaction R00268 (119830552, Idh), as in step 3 of reaction sequence 1. Alternatively: Reaction R00267 (119830552, Idh), as in step 3 of reaction sequence 1. Alternatively: Reaction R00709 (Idh3b, Idh3g, Idh3a), as in step 3 of reaction sequence 1.
4. 2-Oxoglutarate + Enzyme N6-(lipoyl)lysine => [Dihydrolipoyllysine-residue succinyltransferase] S-succinyldihydrolipoyllysine. 2-Oxoglutarate + Thiamin diphosphate <=> 3-Carboxy-1-hydroxypropyl-ThPP + CO2 (R00621, EC 1.2.4.2). Catalysed by 2-oxoglutarate dehydrogenase E1 component: Nc73EF (119831015), 119834888. Then: 3-Carboxy-1-hydroxypropyl-ThPP + Enzyme N6-(lipoyl)lysine <=> [Dihydrolipoyllysine-residue succinyltransferase] S-succinyldihydrolipoyllysine + Thiamin diphosphate (R03316, EC 1.2.4.2). Catalysed by 2-oxoglutarate dehydrogenase E1 component: Nc73EF, 119834888. Alternatively: 2-Oxoglutarate + Enzyme N6-(lipoyl)lysine <=> [Dihydrolipoyllysine-residue succinyltransferase] S-succinyldihydrolipoyllysine + CO2 (R01700, EC 1.2.4.2). Catalysed by 2-oxoglutarate dehydrogenase E1 component: Nc73EF, 119834888.
5. [Dihydrolipoyllysine-residue succinyltransferase] S-succinyldihydrolipoyllysine <=> Succinyl-CoA + Enzyme N6-(dihydrolipoyl)lysine. Succinyl-CoA + Enzyme N6-(dihydrolipoyl)lysine <=> CoA + [Dihydrolipoyllysine-residue succinyltransferase] S-succinyldihydrolipoyllysine (R02570, EC 2.3.1.61). Catalysed by 2-oxoglutarate dehydrogenase E2 component (dihydrolipoamide succinyltransferase): 119828700, 119839292.
6. Enzyme N6-(dihydrolipoyl)lysine <=> Enzyme N6-(lipoyl)lysine. Reaction R07618. No gene is listed for this step.
7. Succinyl-CoA <=> Succinate. GTP + Succinate + CoA <=> GDP + Orthophosphate + Succinyl-CoA (R00432, EC 6.2.1.4). Catalysed by succinyl-CoA synthetase alpha subunit: 119828888; succinyl-CoA synthetase beta subunit: ScsbetaA (119829877), ScsbetaG (119829992). Alternatively: ITP + Succinate + CoA <=> IDP + Orthophosphate + Succinyl-CoA (R00727, EC 6.2.1.4). Catalysed by succinyl-CoA synthetase alpha subunit: 119828888; succinyl-CoA synthetase beta subunit: ScsbetaA, ScsbetaG.
8. Succinate <=> Fumarate. Quinone + Succinate <=> Hydroquinone + Fumarate (R02164, EC 1.3.5.1). Catalysed by succinate dehydrogenase (ubiquinone) flavoprotein subunit: 119835753, SdhA (119839896); succinate dehydrogenase (ubiquinone) iron-sulfur subunit: 119837257, SdhB (119837853); succinate dehydrogenase (ubiquinone) cytochrome b560 subunit: 119834024, 119835754; succinate dehydrogenase (ubiquinone) membrane anchor subunit: SdhD (119828656).
9. Fumarate <=> (S)-Malate. (S)-Malate <=> Fumarate + H2O (R01082, EC 4.2.1.2). Catalysed by fumarate hydratase, class II: 119833098.
10. (S)-Malate <=> Oxaloacetate. (S)-Malate + NAD+ <=> Oxaloacetate + NADH + H+ (R00342, EC 1.1.1.37). Catalysed by malate dehydrogenase: Mdh1 (119834232); malate dehydrogenase: 119830935, 119833351, Mdh2 (119833401), 119833557, 119834286.

Further reactions:
Pyruvate + Thiamin diphosphate => 2-(alpha-Hydroxyethyl)thiamine diphosphate. Pyruvate + Thiamin diphosphate <=> 2-(alpha-Hydroxyethyl)thiamine diphosphate + CO2 (R00014, EC 1.2.4.1). Catalysed by pyruvate dehydrogenase E1 component subunit alpha: L(b002) (119837314); pyruvate dehydrogenase E1 component subunit beta: Pdhb (119838263).
2-(alpha-Hydroxyethyl)thiamine diphosphate + Enzyme N6-(lipoyl)lysine <=> [Dihydrolipoyllysine-residue acetyltransferase] S-acetyldihydrolipoyllysine + Thiamin diphosphate (R03270, EC 1.2.4.1). Catalysed by pyruvate dehydrogenase E1 component subunit alpha: L(b002); pyruvate dehydrogenase E1 component subunit beta: Pdhb.
[Dihydrolipoyllysine-residue acetyltransferase] S-acetyldihydrolipoyllysine <=> Acetyl-CoA + Enzyme N6-(dihydrolipoyl)lysine. Acetyl-CoA + Enzyme N6-(dihydrolipoyl)lysine <=> CoA + [Dihydrolipoyllysine-residue acetyltransferase] S-acetyldihydrolipoyllysine (R02569, EC 2.3.1.12). Catalysed by pyruvate dehydrogenase E2 component (dihydrolipoyllysine-residue acetyltransferase): muc (119839970).
Acetyl-CoA + Oxaloacetate <=> Citrate. ATP + Citrate + CoA <=> ADP + Orthophosphate + Acetyl-CoA + Oxaloacetate (R00352, EC 2.3.3.8). Catalysed by ATP citrate (pro-S)-lyase: ATPCL (119838899).
Oxaloacetate => Phosphoenolpyruvate. GTP + Oxaloacetate <=> GDP + Phosphoenolpyruvate + CO2 (R00431, EC 4.1.1.32). Catalysed by phosphoenolpyruvate carboxykinase (GTP): 119836887.
Oxaloacetate => Phosphoenolpyruvate. ITP + Oxaloacetate <=> IDP + Phosphoenolpyruvate + CO2 (R00726, EC 4.1.1.32). Catalysed by phosphoenolpyruvate carboxykinase (GTP): 119836887.
Pyruvate => Oxaloacetate. ATP + Pyruvate + HCO3- <=> ADP + Orthophosphate + Oxaloacetate (R00344, EC 6.4.1.1). Catalysed by pyruvate carboxylase: PCB (119832818).

Compounds on the reference map, across all species:
Pyruvate; Acetyl-CoA; 2-Oxoglutarate; Oxaloacetate; Succinate; Thiamin diphosphate; Phosphoenolpyruvate; Succinyl-CoA; Fumarate; (S)-Malate; Citrate; Isocitrate; cis-Aconitate; 2-(alpha-Hydroxyethyl)thiamine diphosphate; Oxalosuccinate; 3-Carboxy-1-hydroxypropyl-ThPP; Enzyme N6-(lipoyl)lysine; Enzyme N6-(dihydrolipoyl)lysine; [Dihydrolipoyllysine-residue succinyltransferase] S-succinyldihydrolipoyllysine; [Dihydrolipoyllysine-residue acetyltransferase] S-acetyldihydrolipoyllysine

Name of this pathway: Citrate cycle (TCA cycle) - Zerene cesonia (dogface butterfly)
KEGG pathway zce00020
Class: Metabolism > Carbohydrate metabolism

The citrate cycle (TCA cycle, Krebs cycle) is an important aerobic pathway for the final steps of the oxidation of carbohydrates and fatty acids. The cycle starts with acetyl-CoA, the activated form of acetate, derived from glycolysis and pyruvate oxidation for carbohydrates and from beta oxidation of fatty acids. The two-carbon acetyl group in acetyl-CoA is transferred to the four-carbon compound of oxaloacetate to form the six-carbon compound of citrate. In a series of reactions two carbons in citrate are oxidized to CO2 and the reaction pathway supplies NADH for use in the oxidative phosphorylation and other metabolic processes. The pathway also supplies important precursor metabolites including 2-oxoglutarate. At the end of the cycle the remaining four-carbon part is transformed back to oxaloacetate. According to the genome sequence data, many organisms seem to lack genes for the full cycle, but contain genes for specific segments.

Modules complete in this genome:
Citrate cycle, first carbon oxidation, oxaloacetate => 2-oxoglutarate (M00010)
Gluconeogenesis, oxaloacetate => fructose-6P (M00003)

Related pathways:
Glycolysis / Gluconeogenesis; Ascorbate and aldarate metabolism; Fatty acid biosynthesis; Fatty acid elongation; Fatty acid degradation; Oxidative phosphorylation; Arginine biosynthesis; Alanine, aspartate and glutamate metabolism; Valine, leucine and isoleucine degradation; Tyrosine metabolism; D-Amino acid metabolism; Glyoxylate and dicarboxylate metabolism
